Pathway: Nonribosomal peptide structures - Massilia forsythiae
KEGG pathway mfy01054
Organism: Massilia forsythiae (Prokaryotes > Bacteria > Betaproteobacteria > Massilia)
The steps and any description are KEGG's general ones. This genome's genes are matched to them by orthology.
Only part of this genome's gene assignments is listed here.
Class: Metabolism > Metabolism of terpenoids and polyketides

[Genes]
HH212_24455: aspartate/glutamate racemase family protein [K01779; EC 5.1.1.13]
